L-arginine biosynthesis in Thermocrinis minervae

Class: Amino-acid biosynthesis. Proteins placed by automatic annotation (unreviewed entries).

Sub-pathway: N(2)-acetyl-L-ornithine from L-glutamate
Step 1 of 4: amino-acid N-acetyltransferase (EC 2.3.1.1); glutamate N-acetyltransferase (EC 2.3.1.35). Genes: argJ (SAMN05444391_0901, A0A1M6S6I8)
  L-glutamate + acetyl-CoA = N-acetyl-L-glutamate + CoA + H(+) [RHEA:24292]
  N(2)-acetyl-L-ornithine + L-glutamate = N-acetyl-L-glutamate + L-ornithine [RHEA:15349]
Step 2 of 4: acetylglutamate kinase (EC 2.7.2.8). Genes: argB (SAMN05444391_1462, A0A1M6TH73)
  N-acetyl-L-glutamate + ATP = N-acetyl-L-glutamyl 5-phosphate + ADP [RHEA:14629]
Step 3 of 4: N-acetyl-gamma-glutamyl-phosphate reductase (EC 1.2.1.38). Genes: argC (SAMN05444391_1108, A0A1M6SPC7)
  N-acetyl-L-glutamate 5-semialdehyde + phosphate + NADP(+) = N-acetyl-L-glutamyl 5-phosphate + NADPH + H(+) [RHEA:21588]
Step 4 of 4: acetylornithine transaminase (EC 2.6.1.11). Genes: argD (SAMN05444391_1502, A0A1M6TKK1)
  N(2)-acetyl-L-ornithine + 2-oxoglutarate = N-acetyl-L-glutamate 5-semialdehyde + L-glutamate [RHEA:18049]

Sub-pathway: carbamoyl phosphate from bicarbonate
Step 1 of 1: carbamoyl-phosphate synthase (glutamine-hydrolyzing) (EC 6.3.5.5). Genes: carA (SAMN05444391_1414, A0A1M6TDS0)
  hydrogencarbonate + L-glutamine + 2 ATP + H2O = carbamoyl phosphate + L-glutamate + 2 ADP + phosphate + 2 H(+) [RHEA:18633]
  L-glutamine + H2O = L-glutamate + NH4(+) [RHEA:15889]

Sub-pathway: L-arginine from L-ornithine and carbamoyl phosphate
Step 2 of 3: argininosuccinate synthase (EC 6.3.4.5). Genes: argG (SAMN05444391_1053, A0A1M6SJU1)
  L-citrulline + L-aspartate + ATP = 2-(N(omega)-L-arginino)succinate + AMP + diphosphate + H(+) [RHEA:10932]
Step 3 of 3: argininosuccinate lyase (EC 4.3.2.1). Genes: argH (SAMN05444391_0316, A0A1M6QNV1)
  2-(N(omega)-L-arginino)succinate = fumarate + L-arginine [RHEA:24020]
